A KEGG organism pathway
Organism: Lysobacter yananisis (Prokaryotes > Bacteria > other Gammaproteobacteria > Lysobacter)
Projected from a reference pathway through KEGG orthologs, so not all of it need apply to this organism.

## Reactions
1-Hydroxymethylnaphthalene => 1-Naphthaldehyde. 1-Hydroxymethylnaphthalene + NAD+ <=> 1-Naphthaldehyde + NADH + H+ (R06917, EC 1.1.1.1). Catalysed by S-(hydroxymethyl)glutathione dehydrogenase / alcohol dehydrogenase: RDV84_09090; alcohol dehydrogenase, propanol-preferring: RDV84_04465.
(2-Naphthyl)methanol => 2-Naphthaldehyde. (2-Naphthyl)methanol + NAD+ <=> 2-Naphthaldehyde + NADH + H+ (R06927, EC 1.1.1.1). Catalysed by S-(hydroxymethyl)glutathione dehydrogenase / alcohol dehydrogenase: RDV84_09090; alcohol dehydrogenase, propanol-preferring: RDV84_04465.

This pathway is Naphthalene degradation - Lysobacter yananisis.
KEGG pathway lya00626
Class: Metabolism > Xenobiotics biodegradation and metabolism
